Glyoxylate Metabolism in Limnobacter thiooxidans
Subsystem of Limnobacter_thiooxidans (zimmermann-kogadeeva-group/Practical_Metabolic_modelling), a genome-scale metabolic model of Limnobacter thiooxidans. It holds 4 reactions and 3 genes.
The model file names no subsystems; reactions are grouped by the subsystem or pathway that their identifiers have in BiGG, VMH, KEGG or MetaCyc, so a group may be only a fragment of its pathway.

1. 4HGLSD, EC 1.2.1.88
   L 4 Hydroxyglutamate semialdehyde + H2O + NAD+ <=> L erythro 4 Hydroxyglutamate + 2 H+ + NADH  (cytosol)
   Rhea 31243, 31244; KEGG R05051; MetaNetX MNXR95015

2. Dehydroglycine Hydratase (DHGLYH)
   Dehydroglycine + H2O + H+ => Glyoxylate + Ammonium  (cytosol)
   Genes: none (spontaneous)

3. Glycolate dehydrogenase (NAD) (GLYCLTDx), EC 1.1.1.26, 1.1.1.29, 1.1.1.79
   Glyoxylate + H+ + NADH => Glycolate + NAD+  (cytosol)
   Genes: contig_1_474 or contig_1_661
   Rhea 18229, 18230; KEGG R00717; MetaNetX MNXR100331

4. Glycolate dehydrogenase (NADP) (GLYCLTDy), EC 1.1.1.79
   Glyoxylate + H+ + NADPH => Glycolate + NADP+  (cytosol)
   Genes: contig_1_2390
   Rhea 10992, 10993; KEGG R00465; MetaNetX MNXR100332